Homologous recombination - Balearica regulorum gibbericeps (East African grey crowned-crane)
KEGG pathway breg03440
Organism: Balearica regulorum gibbericeps (East African grey crowned-crane) (Eukaryotes > Animals > Birds > other Neoaves)
The steps and any description are KEGG's general ones. This genome's genes are matched to them by orthology.
Only part of this genome's gene assignments is listed here.
Class: Genetic Information Processing > Replication and repair

Homologous recombination (HR) is essential for the accurate repair of DNA double-strand breaks (DSBs), potentially lethal lesions. HR takes place in the late S-G2 phase of the cell cycle and involves the generation of a single-stranded region of DNA, followed by strand invasion, formation of a Holliday junction, DNA synthesis using the intact strand as a template, branch migration and resolution. It is investigated that RecA/Rad51 family proteins play a central role. The breast cancer susceptibility protein Brca2 and the RecQ helicase BLM (Bloom syndrome mutated) are tumor suppressors that maintain genome integrity, at least in part, through HR.

## Interactions and regulation (reference wiring, genes placed by orthology)
* Key: -> activation, -| inhibition, => induced expression, =| repressed expression, --- binding, -+- dissociation, ..> indirect effect, -/- lost interaction, ... state change.
* RAD50 --- MRE11; RBBP8
* RAD50 is linked to NBN (relation type not given)
* RBBP8 --- MRE11
* BRCA1 --- BRIP1; 104643199 [BARD1]; RBBP8; ABRAXAS1
* BRCA1 is linked to BRCA2 (relation type not given)
* BRIP1 --- TOPBP1
* SYCP3 -| BRCA2

## Genes
* PNPT1 (104640522): LOW QUALITY PROTEIN: polyribonucleotide nucleotidyltransferase 1, mitochondrial-like [K00962; EC 2.7.7.8]
* CDK1 (104632661): cyclin-dependent kinase 1 isoform X1 [K02087; EC 2.7.11.22, 2.7.11.23]
* MCM5 (104637173): DNA replication licensing factor MCM5 [K02209; EC 5.6.2.3]
* MCM2 (104641970): DNA replication licensing factor MCM2 [K02540; EC 5.6.2.3]
* MCM3 (104642092): DNA replication licensing factor MCM3 [K02541; EC 5.6.2.3]
* MCM6 (104640664): DNA replication licensing factor MCM6 [K02542; EC 5.6.2.3]
* RAD1 (104629904): cell cycle checkpoint protein RAD1 [K02830; EC 3.1.11.2]
* SSBP1 (104631132): single-stranded DNA-binding protein, mitochondrial [K03111]
* TOP3B (104629684): DNA topoisomerase 3-beta-1 [K03165; EC 5.6.2.1]
* TOP3A (104635264): DNA topoisomerase 3-alpha [K03165; EC 5.6.2.1]
* RAD51 (104639783): DNA repair protein RAD51 homolog 1 isoform X1 [K04482]
* ATR (104633663): LOW QUALITY PROTEIN: serine/threonine-protein kinase ATR [K06640; EC 2.7.11.1]
* CHEK2 (104630198): serine/threonine-protein kinase Chk2 [K06641; EC 2.7.11.1]
* RAD17 (104642038): cell cycle checkpoint protein [K06662]
* RPA1 (104635575): replication factor A1 [K07466]
* MLH1 (104629413): DNA mismatch repair protein MLH1 [K08734]
* MSH6 (104640680): DNA mismatch repair protein MSH6 [K08737]
* BRCA2 (104633408): breast cancer 2 susceptibility protein [K08775]
* SLX4 (104631751): structure-specific endonuclease subunit SLX4 (BTB/POZ domain-containing protein 12) [K10484]
* UBE2N (104641954): ubiquitin-conjugating enzyme E2 N [K10580; EC 2.3.2.23]
* HERC2 (104636272): LOW QUALITY PROTEIN: E3 ubiquitin-protein ligase HERC2-like [K10595; EC 2.3.2.26]
* BRCA1 (104643551): breast cancer type 1 susceptibility protein [K10605; EC 2.3.2.27]
* RAD18 (104636208): E3 ubiquitin-protein ligase RAD18 [K10627; EC 2.3.2.27]
* RNF8 (104643254): E3 ubiquitin-protein ligase RNF8 [K10667; EC 2.3.2.27]
* 104643199: BRCA1-associated RING domain protein 1 [K10683]
* UBE2V2 (104643029): ubiquitin-conjugating enzyme E2 variant [K10704]
* TOPBP1 (104635633): topoisomerase (DNA) II binding protein 1 [K10728]
* RPA2 (104637127): replication factor A2 [K10739]
* RPA3 (104636000): replication factor A3 [K10740]
* DNA2 (104642787): DNA replication ATP-dependent helicase/nuclease DNA2 [K10742; EC 5.6.2.3, 3.1.-.-]
* EXO1 (104638470): exonuclease 1 [K10746; EC 3.1.-.-]
* MRE11 (104636143): double-strand break repair protein MRE11A [K10865]
* RAD50 (104629478): DNA repair protein RAD50 [K10866; EC 3.6.-.-]
* NBN (104635695): nibrin [K10867]
* RAD51B (104638814): RAD51-like protein 1 [K10869]
* RAD51C (104643935): RAD51-like protein 2 [K10870]
* RAD51D (104633469): RAD51-like protein 3 [K10871]
* RAD52 (104640398): DNA repair and recombination protein RAD52 [K10873]
* RAD54L (104629701): DNA repair and recombination protein RAD54 and RAD54-like protein [K10875; EC 5.6.2.-]
* RAD54B (104640296): DNA repair and recombination protein RAD54B [K10877; EC 5.6.2.-]
* XRCC2 (104640045): DNA-repair protein XRCC2 [K10879]
* XRCC3 (104636712): DNA-repair protein XRCC3 [K10880]
* BLM (104629266): Bloom syndrome protein [K10901; EC 5.6.2.4]
* RECQL5 (104633386): ATP-dependent DNA helicase Q5 [K10902; EC 5.6.2.4]
* HUS1 (104640056): HUS1 checkpoint protein [K10903]
* ATRIP (104641302): ATR interacting protein [K10905]
* RMI1 (104634172): RecQ-mediated genome instability protein 1 [K10990]
* RTEL1 (104641981): regulator of telomere elongation helicase 1 [K11136; EC 5.6.2.3]
* 104629196: histone H2A [K11251]
* H2AZ1 (104630992): histone H2A [K11251]
* 104634584: histone H2A [K11251]
* MACROH2A2 (104634649): histone H2A [K11251]
* 104636592: histone H2A [K11251]
* MACROH2A1 (104638178): histone H2A [K11251]
* 104640436: histone H2A [K11251]
* 104640876: histone H2A [K11251]
* PDS5A (104632409): sister chromatid cohesion protein PDS5 [K11267]
* PDS5B (104640057): sister chromatid cohesion protein PDS5 [K11267]
* H1-0 (104629336): histone H1/5 [K11275]
* BRCC3 (104632204): BRCA1/BRCA2-containing complex subunit 3 [K11864; EC 3.4.19.-]
* PIF1 (104641005): ATP-dependent DNA helicase PIF1 [K15255; EC 5.6.2.3]
* GEN1 (104636472): holliday junction resolvase GEN1/YEN1 [K15338; EC 3.1.-.-]
* BRIP1 (104642094): Fanconi anemia group J protein [K15362; EC 5.6.2.3]
* PIAS4 (104629460): E3 SUMO-protein ligase PIAS4 [K16065; EC 2.3.2.27]
* SYCP3 (104634101): synaptonemal complex protein 3 [K19528]
* RBBP8 (104633128): DNA endonuclease RBBP8 [K20773; EC 3.1.-.-]
* ABRAXAS1 (104629319): BRCA1-A complex subunit Abraxas [K20774]
* RNF168 (104629792): E3 ubiquitin-protein ligase RNF168 [K20779; EC 2.3.2.31]
* TP53BP1 (104637446): tumor suppressor p53-binding protein 1 [K20915]
* FIGNL1 (104639047): fidgetin-like protein 1 [K22766; EC 5.6.2.-]
* SMC5 (104641464): structural maintenance of chromosomes protein 5 [K22803]
* SMC6 (104634826): structural maintenance of chromosomes protein 6 [K22804]
* SPIDR (104643372): DNA repair-scaffolding protein [K22806]
* NSMCE1 (104634981): LOW QUALITY PROTEIN: non-structural maintenance of chromosomes element 1 homolog [K22817; EC 2.3.2.27]
* NSMCE4A (104630506): non-structural maintenance of chromosomes element 4 [K22825]
* ZSWIM7 (104640509): zinc finger SWIM domain-containing protein 7 [K25770]
